# IgSF CAM signaling - Scylla paramamosain (green mud crab)
KEGG pathway sprm04517
Organism: Scylla paramamosain (green mud crab) (Eukaryotes > Animals > other Arthropods > Crustaceans)
Derived from the reference map by orthology, which does not show that the pathway is active here.
Only part of this genome's gene assignments is listed here.

Interactions and regulation (reference wiring, genes placed by orthology):
135096642 [PTK2] activates unc-5 by phosphorylation.
unc-5 activates csw.
sl activates D-myo-Inositol 1,4,5-trisphosphate.
135093688 [ABL1] inhibits arm by phosphorylation.
Akt inhibits 135092910 [GSK3B] by phosphorylation.
135092910 [GSK3B] inhibits arm by phosphorylation.
Cdc42 activates IRSp53.
Lar binds Lar.
Lar activates Liprin-alpha and the complex of 135108969 [CASKIN] + CASK.
Liprin-alpha activates Grip.
Rho1 indirectly activates 135096642 [PTK2] and 135094830 [MYLK].
Rho1 activates Actn.
135094556 [PRKCA] indirectly activates 135105563 [P38], bsk and rl.
cno activates Actn, Vinc and Cdc42.
Cdc42 indirectly activates 135095063 [IQGAP1].
sl indirectly activates Calcium cation.
sl indirectly activates rl.
drk indirectly activates Pi3K21B.
Pi3K21B indirectly activates Akt.
135090757 [VAV] indirectly activates sl.
Pi3K21B indirectly activates Pdk1.
Pdk1 indirectly activates Akt.

Genes:
135094830: myosin-light-chain kinase [K00907; EC 2.7.11.18]
sl (135110842): phosphatidylinositol phospholipase C, gamma-1 [K01116; EC 3.1.4.11]
arm (135106943): catenin beta 1 [K02105]
Pi3K21B (135108159): phosphoinositide-3-kinase regulatory subunit alpha/beta/delta [K02649]
135094556: classical protein kinase C alpha type [K02677; EC 2.7.11.13]
135092910: glycogen synthase kinase 3 beta [K03083; EC 2.7.11.26]
135092485: TNF receptor-associated factor 6 [K03175; EC 2.3.2.27]
baz (135113598): partitioning defective protein 3 [K04237]
vap (135095405): Ras GTPase-activating protein 1 [K04352]
Cad96Ca (135112001): fibroblast growth factor receptor 1 [K04362; EC 2.7.10.1]
drk (135111071): growth factor receptor-bound protein 2 [K04364]
Dsor1 (135105727): mitogen-activated protein kinase kinase 1 [K04368; EC 2.7.12.2]
rl (135108514): mitogen-activated protein kinase 1/3 [K04371; EC 2.7.11.24]
Cdc42 (135096121): cell division control protein 42 [K04393]
bsk (135103725): mitogen-activated protein kinase 8/9/10 (c-Jun N-terminal kinase) [K04440; EC 2.7.11.24]
135105563: p38 MAP kinase [K04441; EC 2.7.11.24]
Akt (135106742): RAC serine/threonine-protein kinase [K04456; EC 2.7.11.1]
Rho1 (135111528): Ras homolog gene family, member A [K04513]
135101885: potassium voltage-gated channel Shaker-related subfamily A member 1 [K04874]
135100668: neurotrophic tyrosine kinase, receptor type 3 [K05101; EC 2.7.10.1]
IRSp53 (135091969): BAI1-associated protein 2 [K05627]
Lar (135108378): receptor-type tyrosine-protein phosphatase F [K05695; EC 3.1.3.48]
Actn (135108357): actinin alpha 1/4 [K05699]
Vinc (135090487): vinculin [K05700]
cno (135104229): afadin [K05702]
135115749: integrin beta-PS-like isoform X1 [K05719]
135096642: focal adhesion kinase 1 [K05725; EC 2.7.10.2]
Csk (135093246): C-terminal Src kinase [K05728; EC 2.7.10.4]
135090757: guanine nucleotide exchange factor VAV [K05730]
Arpc5 (135102043): actin related protein 2/3 complex, subunit 5 [K05754]
Arpc4 (135090139): actin related protein 2/3 complex, subunit 4 [K05755]
135110263: actin related protein 2/3 complex, subunit 3 [K05756]
Arpc1 (135090877): actin related protein 2/3 complex, subunit 1A/1B [K05757]
Arpc2 (135089338): actin related protein 2/3 complex, subunit 2 [K05758]
aPKC (135103567): atypical protein kinase C iota type [K06069; EC 2.7.11.13]
par-6 (135096278): partitioning defective protein 6 [K06093]
CASK (135105095): calcium/calmodulin-dependent serine protein kinase [K06103; EC 2.7.11.1]
alpha-Spec (135114922): spectrin alpha, non-erythrocytic (fodrin) [K06114]
beta-Spec (135091120): spectrin beta chain-like isoform X1 [K06115]
kst (135102403): spectrin beta chain, non-erythrocytic 2-like isoform X1 [K06115]
Pdk1 (135096091): 3-phosphoinositide dependent protein kinase-1 [K06276; EC 2.7.11.1]
135109952: neural cell adhesion molecule [K06491]
135093688: abelson tyrosine-protein kinase 1 [K06619; EC 2.7.10.2]
csw (135101912): tyrosine-protein phosphatase non-receptor type 11 [K07293; EC 3.1.3.48]
135093506: tubulin alpha-1 chain-like [K07374]
135094204: tubulin alpha-3 chain-like [K07374]
135094705: tubulin alpha-1 chain-like isoform X1 [K07374]
unc-5 (135105664): netrin receptor unc-5 [K07521]
135089115: ADP-ribosylation factor 6 [K07941]
PDZ-GEF (135108148): Rap guanine nucleotide exchange factor 2 [K08018]
zip (135111204): myosin heavy chain 9/10/11/14 [K10352]
135094501: dynein light chain LC8-type [K10418]
Mlc-c (135109339): myosin light chain 6 [K12751]
sqh (135105895): myosin regulatory light chain 12 [K12757]
135095063: Ras GTPase-activating-like protein IQGAP1 [K16848]
Arp2 (135109178): actin-related protein 2 [K17260]
Arp3 (135092047): actin-related protein 3 [K18584]
135102782: metastasis suppressor protein 1 [K20128]
Grip (135098861): glutamate receptor-interacting protein [K20251]
135108969: CASK-interacting protein [K21952]
Liprin-alpha (135095678): liprin-alpha [K26226]
vari (135099469): MAGUK p55 subfamily member 6 [K28619]
